Organism: Paenibacillus faecis. Proteins placed by automatic annotation (unreviewed entries).

Sub-pathway: L-histidine from 5-phospho-alpha-D-ribose 1-diphosphate
Step 1 of 9: ATP phosphoribosyltransferase (EC 2.4.2.17). Genes: hisG (FRY98_18115, A0A5D0CM69)
  1-(5-phospho-beta-D-ribosyl)-ATP + diphosphate = 5-phospho-alpha-D-ribose 1-diphosphate + ATP [RHEA:18473]
Step 3 of 9: phosphoribosyl-AMP cyclohydrolase (EC 3.5.4.19); phosphoribosyl-ATP diphosphatase (EC 3.6.1.31). Genes: hisI (FRY98_18145, A0A5D0CPL1)
  1-(5-phospho-beta-D-ribosyl)-5'-AMP + H2O = 1-(5-phospho-beta-D-ribosyl)-5-[(5-phospho-beta-D-ribosylamino)methylideneamino]imidazole-4-carboxamide [RHEA:20049]
  1-(5-phospho-beta-D-ribosyl)-ATP + H2O = 1-(5-phospho-beta-D-ribosyl)-5'-AMP + diphosphate + H(+) [RHEA:22828]
Step 4 of 9: 1-(5-phosphoribosyl)-5-[(5-phosphoribosylamino)methylideneamino]imidazole-4-carboxamide isomerase (EC 5.3.1.16). Genes: hisA (FRY98_18135, A0A5D0CM60)
  1-(5-phospho-beta-D-ribosyl)-5-[(5-phospho-beta-D-ribosylamino)methylideneamino]imidazole-4-carboxamide = 5-[(5-phospho-1-deoxy-D-ribulos-1-ylimino)methylamino]-1-(5-phospho-beta-D-ribosyl)imidazole-4-carboxamide [RHEA:15469]
Step 5 of 9: imidazole glycerol-phosphate synthase (EC 4.3.2.10). Genes: hisF (FRY98_18140, A0A5D0CPD8)
  5-[(5-phospho-1-deoxy-D-ribulos-1-ylimino)methylamino]-1-(5-phospho-beta-D-ribosyl)imidazole-4-carboxamide + L-glutamine = D-erythro-1-(imidazol-4-yl)glycerol 3-phosphate + 5-amino-1-(5-phospho-beta-D-ribosyl)imidazole-4-carboxamide + L-glutamate + H(+) [RHEA:24793]
Step 5 of 9: imidazole glycerol-phosphate synthase (EC 4.3.2.10); glutaminase (EC 3.5.1.2). Genes: hisH (FRY98_18130, A0A5D0CN46)
  5-[(5-phospho-1-deoxy-D-ribulos-1-ylimino)methylamino]-1-(5-phospho-beta-D-ribosyl)imidazole-4-carboxamide + L-glutamine = D-erythro-1-(imidazol-4-yl)glycerol 3-phosphate + 5-amino-1-(5-phospho-beta-D-ribosyl)imidazole-4-carboxamide + L-glutamate + H(+) [RHEA:24793]
  L-glutamine + H2O = L-glutamate + NH4(+) [RHEA:15889]
Step 6 of 9: imidazoleglycerol-phosphate dehydratase (EC 4.2.1.19). Genes: hisB (FRY98_18125, A0A5D0CMN8)
  D-erythro-1-(imidazol-4-yl)glycerol 3-phosphate = 3-(imidazol-4-yl)-2-oxopropyl phosphate + H2O [RHEA:11040]
Step 7 of 9: histidinol-phosphate transaminase (EC 2.6.1.9). Genes: hisC (FRY98_11685, A0A5D0CTN0)
  L-histidinol phosphate + 2-oxoglutarate = 3-(imidazol-4-yl)-2-oxopropyl phosphate + L-glutamate [RHEA:23744]
Step 8 of 9: histidinol-phosphatase (EC 3.1.3.15). Genes: FRY98_24100 (A0A5D0CLY2), hisJ (FRY98_18150, A0A5D0CMK0)
  L-histidinol phosphate + H2O = L-histidinol + phosphate [RHEA:14465]
Step 9 of 9: histidinol dehydrogenase (EC 1.1.1.23). Genes: hisD (FRY98_18120, A0A5D0CNH6)
  L-histidinol + 2 NAD(+) + H2O = L-histidine + 2 NADH + 3 H(+) [RHEA:20641]

Not placed at a step:
Other members. Genes: hisZ (FRY98_18110, A0A5D0CMM1)

Pathway: L-histidine biosynthesis (amino-acid biosynthesis) in Paenibacillus faecis.
